# Glycine, serine and threonine metabolism - Leisingera caerulea
KEGG pathway lcae00260
Organism: Leisingera caerulea (Prokaryotes > Bacteria > Alphaproteobacteria > Leisingera)
Derived from the reference map by orthology, which does not show that the pathway is active here.
Class: Metabolism > Amino acid metabolism

Serine is derived from 3-phospho-D-glycerate, an intermediate of glycolysis, and glycine is derived from serine. Threonine is an essential amino acid, which animals cannot synthesize. In bacteria and plants, threonine is derived from aspartate.

Ectoine biosynthesis, aspartate => ectoine (module M00033, complete in this genome):
Step 1: L-Aspartate => 4-Phospho-L-aspartate. ATP + L-Aspartate <=> ADP + 4-Phospho-L-aspartate (R00480, EC 2.7.2.4). Catalysed by aspartate kinase: K3721_04220, K3721_05475.
Step 2: 4-Phospho-L-aspartate => L-Aspartate 4-semialdehyde. L-Aspartate 4-semialdehyde + Orthophosphate + NADP+ <=> 4-Phospho-L-aspartate + NADPH + H+ (R02291, EC 1.2.1.11). Catalysed by aspartate-semialdehyde dehydrogenase: K3721_16400.
Step 3: L-Aspartate 4-semialdehyde => L-2,4-Diaminobutanoate. L-Glutamate + L-Aspartate 4-semialdehyde <=> 2-Oxoglutarate + L-2,4-Diaminobutanoate (R06977, EC 2.6.1.76). Catalysed by diaminobutyrate-2-oxoglutarate transaminase: ectB (K3721_04210); L-2,4-diaminobutyrate transaminase: K3721_19465.
Step 4: L-2,4-Diaminobutanoate => N(gamma)-Acetyldiaminobutyrate. L-2,4-Diaminobutanoate + Acetyl-CoA <=> N(gamma)-Acetyldiaminobutyrate + CoA (R06978, EC 2.3.1.178). Catalysed by L-2,4-diaminobutyric acid acetyltransferase: ectA (K3721_04205).
Step 5: N(gamma)-Acetyldiaminobutyrate => Ectoine. N(gamma)-Acetyldiaminobutyrate <=> H2O + Ectoine (R06979, EC 4.2.1.108). Catalysed by L-ectoine synthase: K3721_04215.

Ectoine degradation, ectoine => aspartate (module M00919, complete in this genome):
Step 1: Ectoine => N(alpha)-Acetyl-L-2,4-diaminobutyrate. Ectoine + H2O <=> N(alpha)-Acetyl-L-2,4-diaminobutyrate (R09800, EC 3.5.4.44). Catalysed by ectoine hydrolase: doeA (K3721_19445).
Step 2: N(alpha)-Acetyl-L-2,4-diaminobutyrate => L-2,4-Diaminobutanoate. N(alpha)-Acetyl-L-2,4-diaminobutyrate + H2O <=> L-2,4-Diaminobutanoate + Acetate (R09801, EC 3.5.1.125). Catalysed by N2-acetyl-L-2,4-diaminobutanoate deacetylase: doeB (K3721_19450).
Step 3: L-2,4-Diaminobutanoate => L-Aspartate 4-semialdehyde. Reaction R06977 (ectB, K3721_19465), as in step 3 of module M00033.
Step 4: L-Aspartate 4-semialdehyde => L-Aspartate. L-Aspartate 4-semialdehyde + NAD+ + H2O <=> L-Aspartate + NADH + H+ (R09805, EC 1.2.1.-). Catalysed by aspartate-semialdehyde dehydrogenase: K3721_19460.

Serine biosynthesis, glycerate-3P => serine (module M00020, complete in this genome):
Step 1: 3-Phospho-D-glycerate <=> 3-Phosphonooxypyruvate. 3-Phospho-D-glycerate + NAD+ <=> 3-Phosphonooxypyruvate + NADH + H+ (R01513, EC 1.1.1.95). Catalysed by D-3-phosphoglycerate dehydrogenase / 2-oxoglutarate reductase: serA (K3721_18575).
Step 2: 3-Phosphonooxypyruvate <=> O-Phospho-L-serine. O-Phospho-L-serine + 2-Oxoglutarate <=> 3-Phosphonooxypyruvate + L-Glutamate (R04173, EC 2.6.1.52). Catalysed by phosphoserine aminotransferase: K3721_18570.
Step 3: O-Phospho-L-serine => L-Serine. O-Phospho-L-serine + H2O <=> L-Serine + Orthophosphate (R00582, EC 3.1.3.3). Catalysed by phosphoserine phosphatase: serB (K3721_18565).

Betaine biosynthesis, choline => betaine (module M00555, complete in this genome):
Step 1: Choline => Betaine aldehyde. Choline + Acceptor <=> Betaine aldehyde + Reduced acceptor (R01025, EC 1.1.99.1). Catalysed by choline dehydrogenase: betA (K3721_05890).
Step 2: Betaine aldehyde => Betaine. Betaine aldehyde + NAD+ + H2O <=> Betaine + NADH + 2 H+ (R02565, EC 1.2.1.8). Catalysed by betaine-aldehyde dehydrogenase: betB (K3721_05885). Alternatively: Betaine aldehyde + NADP+ + H2O <=> Betaine + NADPH + 2 H+ (R02566, EC 1.2.1.8). Catalysed by betaine-aldehyde dehydrogenase: betB.

Glycine cleavage system (module M00621, complete in this genome):
Step 1: Glycine + Lipoylprotein <=> [Protein]-S8-aminomethyldihydrolipoyllysine + CO2 (R03425, EC 1.4.4.2). Catalysed by glycine cleavage system P protein (glycine dehydrogenase): gcvP (K3721_13780).
Step 2: [Protein]-S8-aminomethyldihydrolipoyllysine + Tetrahydrofolate <=> Dihydrolipoylprotein + 5,10-Methylenetetrahydrofolate + Ammonia (R04125, EC 2.1.2.10). Catalysed by glycine cleavage system T protein (aminomethyltransferase): K3721_09865, gcvT (K3721_13770), tdm (K3721_16200), K3721_16250.
Step 3: Dihydrolipoylprotein => Lipoylprotein. Dihydrolipoylprotein + NAD+ <=> Lipoylprotein + NADH + H+ (R03815, EC 1.8.1.4). Catalysed by dihydrolipoyl dehydrogenase: lpdA (K3721_03375), lpdA (K3721_07945), lpdA (K3721_13755), lpdA (K3721_20465).
Step 4: From the substrate of step 2: Glycine + Tetrahydrofolate => Ammonia + 5,10-Methylenetetrahydrofolate. Glycine + Tetrahydrofolate + NAD+ <=> 5,10-Methylenetetrahydrofolate + Ammonia + CO2 + NADH + H+ (R01221, EC 1.4.1.27). Catalysed by glycine cleavage system P protein (glycine dehydrogenase): gcvP; dihydrolipoyl dehydrogenase: lpdA; glycine cleavage system T protein (aminomethyltransferase): K3721_09865, gcvT, tdm, K3721_16250; glycine cleavage system H protein: gcvH (K3721_13275), gcvH (K3721_13775).

Threonine biosynthesis, aspartate => homoserine => threonine (module M00018, partly present):
Step 1: L-Aspartate => 4-Phospho-L-aspartate. Reaction R00480 (K3721_04220, K3721_05475), as in step 1 of module M00033.
Step 2: 4-Phospho-L-aspartate => L-Aspartate 4-semialdehyde. Reaction R02291 (K3721_16400), as in step 2 of module M00033.
Step 3: L-Aspartate 4-semialdehyde <=> L-Homoserine. L-Homoserine + NAD+ <=> L-Aspartate 4-semialdehyde + NADH + H+ (R01773, EC 1.1.1.3). Catalysed by homoserine dehydrogenase: K3721_12265. Alternatively: L-Homoserine + NADP+ <=> L-Aspartate 4-semialdehyde + NADPH + H+ (R01775, EC 1.1.1.3). Catalysed by homoserine dehydrogenase: K3721_12265.
Step 4: L-Homoserine => O-Phospho-L-homoserine. Reaction R01771. No gene is listed for this step.
Step 5: O-Phospho-L-homoserine => L-Threonine. O-Phospho-L-homoserine + H2O <=> L-Threonine + Orthophosphate (R01466, EC 4.2.3.1). Catalysed by threonine synthase: thrC (K3721_12880).

Betaine degradation, bacteria, betaine => pyruvate (module M00975, partly present):
Step 1: Betaine => N,N-Dimethylglycine. Reaction R13016. No gene is listed for this step.
Step 2: N,N-Dimethylglycine => Sarcosine. N,N-Dimethylglycine + Tetrahydrofolate + Electron-transferring flavoprotein <=> Sarcosine + 5,10-Methylenetetrahydrofolate + Reduced electron-transferring flavoprotein (R01565, EC 1.5.8.4). Catalysed by dimethylglycine dehydrogenase: K3721_03965, K3721_09475, K3721_15285, K3721_16875, K3721_19865, K3721_20370, K3721_03875, K3721_13810.
Step 3: Sarcosine => Glycine. Sarcosine + H2O + Oxygen <=> Glycine + Formaldehyde + Hydrogen peroxide (R00610, EC 1.5.3.1). Catalysed by sarcosine oxidase, subunit alpha: K3721_07280; sarcosine oxidase, subunit beta: K3721_07270; sarcosine oxidase, subunit delta: K3721_07275; sarcosine oxidase, subunit gamma: K3721_07285. Alternatively: Sarcosine + Tetrahydrofolate + Oxygen <=> Glycine + 5,10-Methylenetetrahydrofolate + Hydrogen peroxide (R12967, EC 1.5.3.24). Catalysed by sarcosine oxidase, subunit alpha: K3721_07280; sarcosine oxidase, subunit beta: K3721_07270; sarcosine oxidase, subunit delta: K3721_07275; sarcosine oxidase, subunit gamma: K3721_07285.
Step 4: Glycine <=> L-Serine. 5,10-Methylenetetrahydrofolate + Glycine + H2O <=> Tetrahydrofolate + L-Serine (R00945, EC 2.1.2.1). Catalysed by glycine hydroxymethyltransferase: K3721_01460, K3721_06585, K3721_16150.
Step 5: L-Serine => Pyruvate. L-Serine <=> Pyruvate + Ammonia (R00220, EC 4.3.1.17, 4.3.1.19). Catalysed by L-serine dehydratase: K3721_05290; threonine dehydratase: K3721_21105, K3721_02355, ilvA (K3721_17515), K3721_18510, eutB (K3721_19435).

Further reactions:
* L-Cystathionine <=> L-Cysteine. L-Cystathionine + H2O <=> L-Cysteine + Ammonia + 2-Oxobutanoate (R01001, EC 4.4.1.1). Catalysed by cystathionine gamma-lyase: K3721_20835.
* 5-Hydroxyectoine <=> (2S,3S)-2-Acetamido-3-hydroxy-4-aminobutyrate. 5-Hydroxyectoine + H2O <=> (2S,3S)-2-Acetamido-3-hydroxy-4-aminobutyrate (R13638, EC 3.5.4.44). Catalysed by ectoine hydrolase: doeA.
* (2S,3S)-2-Acetamido-3-hydroxy-4-aminobutyrate => 4-Amino-L-allothreonine. (2S,3S)-2-Acetamido-3-hydroxy-4-aminobutyrate + H2O <=> 4-Amino-L-allothreonine + Acetate (R13639, EC 3.5.1.125). Catalysed by N2-acetyl-L-2,4-diaminobutanoate deacetylase: doeB.
* L-Threonine <=> Glycine. L-Threonine <=> Glycine + Acetaldehyde (R00751, EC 4.1.2.48). Catalysed by threonine aldolase: ltaE (K3721_02715), K3721_04595.
* Glycine <=> L-2-Amino-3-oxobutanoic acid. Acetyl-CoA + Glycine <=> CoA + L-2-Amino-3-oxobutanoic acid (R00371, EC 2.3.1.29). Catalysed by glycine C-acetyltransferase: K3721_18595.
* Glycine <=> Glyoxylate. Glycine + 2-Oxoglutarate <=> Glyoxylate + L-Glutamate (R00372, EC 2.6.1.44). Catalysed by alanine-glyoxylate transaminase / serine-glyoxylate transaminase / serine-pyruvate transaminase: K3721_21110, K3721_05185.
* Creatine => Sarcosine. Creatine + H2O <=> Sarcosine + Urea (R01566, EC 3.5.3.3). Catalysed by creatinase: K3721_01600.
* Glycine => 5-Aminolevulinate. Succinyl-CoA + Glycine <=> 5-Aminolevulinate + CoA + CO2 (R00830, EC 2.3.1.37). Catalysed by 5-aminolevulinate synthase: hemA (K3721_10545).
* Glycine <=> L-Allothreonine. L-Allothreonine <=> Glycine + Acetaldehyde (R06171, EC 4.1.2.48). Catalysed by threonine aldolase: ltaE, K3721_04595.
* L-Threonine => 2-Oxobutanoate. L-Threonine <=> 2-Oxobutanoate + Ammonia (R00996, EC 4.3.1.19). Catalysed by threonine dehydratase: K3721_21105, K3721_02355, ilvA, K3721_18510, eutB.
* L-Threonine => L-2-Amino-3-oxobutanoic acid. L-Threonine + NAD+ <=> L-2-Amino-3-oxobutanoic acid + NADH + H+ (R01465, EC 1.1.1.103). Catalysed by threonine 3-dehydrogenase: tdh (K3721_18590).
* L-Serine <=> Hydroxypyruvate. L-Serine + Pyruvate <=> Hydroxypyruvate + L-Alanine (R00585, EC 2.6.1.51). Catalysed by alanine-glyoxylate transaminase / serine-glyoxylate transaminase / serine-pyruvate transaminase: K3721_21110, K3721_05185.
* L-Serine <=> Glycine. L-Serine + Glyoxylate <=> Hydroxypyruvate + Glycine (R00588, EC 2.6.1.45). Catalysed by alanine-glyoxylate transaminase / serine-glyoxylate transaminase / serine-pyruvate transaminase: K3721_21110, K3721_05185.
* L-Serine => Phosphatidylserine. CDP-diacylglycerol + L-Serine <=> CMP + Phosphatidylserine (R01800, EC 2.7.8.8). Catalysed by CDP-diacylglycerol---serine O-phosphatidyltransferase: pssA (K3721_01605).
* L-Serine => L-Tryptophan. L-Serine + Indoleglycerol phosphate <=> L-Tryptophan + D-Glyceraldehyde 3-phosphate + H2O (R02722, EC 4.2.1.20). Catalysed by tryptophan synthase alpha chain: trpA (K3721_15580); tryptophan synthase beta chain: trpB (K3721_15605).
* D-Glycerate <=> Hydroxypyruvate. D-Glycerate + NAD+ <=> Hydroxypyruvate + NADH + H+ (R01388, EC 1.1.1.81). Catalysed by glyoxylate/hydroxypyruvate reductase: K3721_13265, K3721_15070.
* D-Glycerate <=> Hydroxypyruvate. D-Glycerate + NADP+ <=> Hydroxypyruvate + NADPH + H+ (R01392, EC 1.1.1.79, 1.1.1.81). Catalysed by glyoxylate/hydroxypyruvate reductase: K3721_13265, K3721_15070.
* D-Glycerate => 2-Phospho-D-glycerate. D-Glycerate + ATP <=> 2-Phospho-D-glycerate + ADP (R08572, EC 2.7.1.165). Catalysed by glycerate 2-kinase: K3721_16190.
* 2-Phospho-D-glycerate <=> 3-Phospho-D-glycerate (R01518, EC 5.4.2.12). Catalysed by 2,3-bisphosphoglycerate-independent phosphoglycerate mutase: gpmI (K3721_16570).

Modules complete in this genome:
* Serine biosynthesis, glycerate-3P => serine (M00020)
* Ectoine biosynthesis, aspartate => ectoine (M00033)
* Betaine biosynthesis, choline => betaine (M00555)
* Glycine cleavage system (M00621)
* Ectoine degradation, ectoine => aspartate (M00919)
